Organism: Nocardioides luteus. Proteins placed by automatic annotation (unreviewed entries).

Sub-pathway: sulfite from sulfate
Step 2 of 3: adenylyl-sulfate kinase (EC 2.7.1.25). Genes: cysC (UG56_005730, A0A1J4N8K3)
  adenosine 5'-phosphosulfate + ATP = 3'-phosphoadenylyl sulfate + ADP + H(+) [RHEA:24152]

Pathway: hydrogen sulfide biosynthesis (sulfur metabolism) in Nocardioides luteus.
